A KEGG organism pathway
Organism: Folsomia candida (Eukaryotes > Animals > other Arthropods > Springtails)
Derived from the reference map by orthology, which does not show that the pathway is active here.

Reaction sequence 1:
(1) L-Lysine => N6-(L-1,3-Dicarboxypropyl)-L-lysine. N6-(L-1,3-Dicarboxypropyl)-L-lysine + NADP+ + H2O <=> L-Lysine + 2-Oxoglutarate + NADPH + H+ (R00716, EC 1.5.1.8). Catalysed by alpha-aminoadipic semialdehyde synthase: 110853651, LKRSDH (110858421).
(2) N6-(L-1,3-Dicarboxypropyl)-L-lysine <=> L-2-Aminoadipate 6-semialdehyde. N6-(L-1,3-Dicarboxypropyl)-L-lysine + NAD+ + H2O <=> L-Glutamate + L-2-Aminoadipate 6-semialdehyde + NADH + H+ (R02313, EC 1.5.1.9). Catalysed by alpha-aminoadipic semialdehyde synthase: 110853651, LKRSDH.
(3) L-2-Aminoadipate 6-semialdehyde => L-2-Aminoadipate. L-2-Aminoadipate 6-semialdehyde + NAD+ + H2O <=> L-2-Aminoadipate + NADH + H+ (R03102, EC 1.2.1.31). Catalysed by aldehyde dehydrogenase family 7 member A1: Aldh7A1 (110857963). Alternatively: L-2-Aminoadipate 6-semialdehyde + NADP+ + H2O <=> L-2-Aminoadipate + NADPH + H+ (R03103, EC 1.2.1.31). Catalysed by aldehyde dehydrogenase family 7 member A1: Aldh7A1.
(4) L-2-Aminoadipate <=> 2-Oxoadipate. L-2-Aminoadipate + 2-Oxoglutarate <=> 2-Oxoadipate + L-Glutamate (R01939, EC 2.6.1.39). Catalysed by kynurenine/2-aminoadipate aminotransferase: 110857982.
(5) 2-Oxoadipate + Enzyme N6-(lipoyl)lysine => [Dihydrolipoyllysine-residue succinyltransferase] S-glutaryldihydrolipoyllysine. 2-Oxoadipate + Enzyme N6-(lipoyl)lysine <=> [Dihydrolipoyllysine-residue succinyltransferase] S-glutaryldihydrolipoyllysine + CO2 (R01940, EC 1.2.4.-). Catalysed by 2-oxoadipate dehydrogenase E1 component: 110859206. Alternatively: 2-Oxoadipate + Thiamin diphosphate <=> 4-Carboxy-1-hydroxybutyryl-ThPP + CO2 (R13166, EC 1.2.4.-). Catalysed by 2-oxoadipate dehydrogenase E1 component: 110859206. Then: 4-Carboxy-1-hydroxybutyryl-ThPP + Enzyme N6-(lipoyl)lysine <=> [Dihydrolipoyllysine-residue succinyltransferase] S-glutaryldihydrolipoyllysine + Thiamin diphosphate (R13167, EC 1.2.4.-). Catalysed by 2-oxoadipate dehydrogenase E1 component: 110859206.
(6) [Dihydrolipoyllysine-residue succinyltransferase] S-glutaryldihydrolipoyllysine => Glutaryl-CoA. Glutaryl-CoA + Enzyme N6-(dihydrolipoyl)lysine <=> CoA + [Dihydrolipoyllysine-residue succinyltransferase] S-glutaryldihydrolipoyllysine (R02571, EC 2.3.1.61). Catalysed by 2-oxoglutarate dehydrogenase E2 component (dihydrolipoamide succinyltransferase): 110859198.
Alternative to steps 5-6: 2-Oxoadipate => Glutaryl-CoA. 2-Oxoadipate + CoA + NAD+ <=> Glutaryl-CoA + CO2 + NADH + H+ (R01933, EC 1.2.1.-). Catalysed by dihydrolipoyl dehydrogenase: 110853637; 2-oxoglutarate dehydrogenase E2 component (dihydrolipoamide succinyltransferase): 110859198; 2-oxoadipate dehydrogenase E1 component: 110859206.
(7) New starting compound: Enzyme N6-(dihydrolipoyl)lysine => Enzyme N6-(lipoyl)lysine. Enzyme N6-(dihydrolipoyl)lysine + NAD+ <=> Enzyme N6-(lipoyl)lysine + NADH + H+ (R07618, EC 1.8.1.4). Catalysed by dihydrolipoyl dehydrogenase: 110853637.
(8) From the product of step 6: Glutaryl-CoA => Crotonoyl-CoA. Glutaryl-CoA + Electron-transferring flavoprotein <=> Crotonoyl-CoA + Reduced electron-transferring flavoprotein + CO2 (R02488, EC 1.3.8.6). Catalysed by glutaryl-CoA dehydrogenase: 110851494.
(9) Crotonoyl-CoA => (S)-3-Hydroxybutanoyl-CoA. (S)-3-Hydroxybutanoyl-CoA <=> Crotonoyl-CoA + H2O (R03026, EC 4.2.1.17). Catalysed by enoyl-CoA hydratase: Echs1 (110858299); enoyl-CoA hydratase / long-chain 3-hydroxyacyl-CoA dehydrogenase: Mtpalpha (110854334).
(10) (S)-3-Hydroxybutanoyl-CoA <=> Acetoacetyl-CoA. (S)-3-Hydroxybutanoyl-CoA + NAD+ <=> Acetoacetyl-CoA + NADH + H+ (R01975, EC 1.1.1.35). Catalysed by 3-hydroxyacyl-CoA dehydrogenase: 110846012, 110853638, 110862569.

Further reactions:
Acetoacetyl-CoA => Acetyl-CoA. 2 Acetyl-CoA <=> CoA + Acetoacetyl-CoA (R00238, EC 2.3.1.9). Catalysed by acetyl-CoA C-acetyltransferase: Acat1 (110842420), Acat2 (110858058).
L-Pipecolate => (S)-2,3,4,5-Tetrahydropyridine-2-carboxylate. L-Pipecolate + Oxygen <=> (S)-2,3,4,5-Tetrahydropyridine-2-carboxylate + Hydrogen peroxide (R02204, EC 1.5.3.7). Catalysed by sarcosine oxidase / L-pipecolate oxidase: 110844493.
Procollagen 5-hydroxy-L-lysine => 5-(D-Galactosyloxy)-L-lysine-procollagen. UDP-alpha-D-galactose + Procollagen 5-hydroxy-L-lysine <=> UDP + 5-(D-Galactosyloxy)-L-lysine-procollagen (R03380, EC 2.4.1.50). Catalysed by collagen beta-1,O-galactosyltransferase: 110862634.
L-Hydroxylysine => 5-Phosphooxy-L-lysine. GTP + L-Hydroxylysine <=> GDP + 5-Phosphooxy-L-lysine (R03378, EC 2.7.1.81). Catalysed by hydroxylysine kinase: 110844701.
Protein lysine => Protein N6-methyl-L-lysine. Protein lysine + S-Adenosyl-L-methionine <=> Protein N6-methyl-L-lysine + S-Adenosyl-L-homocysteine (R03875, EC 2.1.1.354, 2.1.1.355, 2.1.1.356, 2.1.1.357, 2.1.1.359, 2.1.1.360, 2.1.1.361, 2.1.1.367, 2.1.1.60). Catalysed by [histone H3]-lysine9 N-methyltransferase (ecotropic virus integration site 1 protein): 110847627; [histone H3]-lysine4 N-trimethyltransferase ASH1L: ash1 (110851509); [histone H3]-lysine4 N-trimethyltransferase MLL3: 110850681; [histone H3]-lysine9 N-trimethyltransferase SUV39H: 110848867, 110850699; [histone H3]-lysine36 N-trimethyltransferase: Set2 (110842413); [histone H3]-lysine4/36 N-trimethyltransferase SMYD: Smyd3 (110842806); [histone H3]-lysine79 N-trimethyltransferase: gpp (110859850); [histone H4]-lysine20 N-methyltransferase SETD8: 110853144; [histone H3]-lysine27 N-trimethyltransferase EZH2: E(z) (110843965), 110857006; [histone H3]-lysine4 N-trimethyltransferase MLL4: 110859435; calmodulin-lysine N-methyltransferase: 110850996.
Protein N6-methyl-L-lysine => Protein N6,N6-dimethyl-L-lysine. S-Adenosyl-L-methionine + Protein N6-methyl-L-lysine <=> S-Adenosyl-L-homocysteine + Protein N6,N6-dimethyl-L-lysine (R04866, EC 2.1.1.354, 2.1.1.355, 2.1.1.356, 2.1.1.357, 2.1.1.359, 2.1.1.360, 2.1.1.362, 2.1.1.60). Catalysed by [histone H3]-lysine4 N-trimethyltransferase ASH1L: ash1; [histone H3]-lysine4 N-trimethyltransferase MLL3: 110850681; [histone H3]-lysine9 N-trimethyltransferase SUV39H: 110848867, 110850699; [histone H3]-lysine36 N-trimethyltransferase: Set2; [histone H3]-lysine4/36 N-trimethyltransferase SMYD: Smyd3; [histone H3]-lysine79 N-trimethyltransferase: gpp; [histone H4]-N-methyl-L-lysine20 N-methyltransferase: 110843123, 110850670; [histone H3]-lysine27 N-trimethyltransferase EZH2: E(z), 110857006; [histone H3]-lysine4 N-trimethyltransferase MLL4: 110859435; calmodulin-lysine N-methyltransferase: 110850996.
Protein N6,N6-dimethyl-L-lysine => Protein N6,N6,N6-trimethyl-L-lysine. S-Adenosyl-L-methionine + Protein N6,N6-dimethyl-L-lysine <=> S-Adenosyl-L-homocysteine + Protein N6,N6,N6-trimethyl-L-lysine (R04867, EC 2.1.1.354, 2.1.1.355, 2.1.1.356, 2.1.1.359, 2.1.1.360, 2.1.1.366, 2.1.1.60). Catalysed by [histone H3]-lysine4 N-trimethyltransferase ASH1L: ash1; [histone H3]-lysine4 N-trimethyltransferase MLL3: 110850681; [histone H3]-lysine9 N-trimethyltransferase SUV39H: 110848867, 110850699; [histone H3]-N6,N6-dimethyl-lysine9 N-methyltransferase: 110847722, egg (110850679); [histone H3]-lysine36 N-trimethyltransferase: Set2; [histone H3]-lysine4/36 N-trimethyltransferase SMYD: Smyd3; [histone H3]-lysine79 N-trimethyltransferase: gpp; [histone H3]-lysine27 N-trimethyltransferase EZH2: E(z), 110857006; [histone H3]-lysine4 N-trimethyltransferase MLL4: 110859435; calmodulin-lysine N-methyltransferase: 110850996.
N6,N6,N6-Trimethyl-L-lysine => (3S)-3-Hydroxy-N6,N6,N6-trimethyl-L-lysine. N6,N6,N6-Trimethyl-L-lysine + 2-Oxoglutarate + Oxygen <=> (3S)-3-Hydroxy-N6,N6,N6-trimethyl-L-lysine + Succinate + CO2 (R03451, EC 1.14.11.8). Catalysed by trimethyllysine dioxygenase: Tmlh (110856262).
4-Trimethylammoniobutanal => 4-Trimethylammoniobutanoate. 4-Trimethylammoniobutanal + NAD+ + H2O <=> 4-Trimethylammoniobutanoate + NADH + H+ (R03283, EC 1.2.1.3). Catalysed by aldehyde dehydrogenase (NAD+): Aldh (110848255), 110855964, 110862347, 110863339; aldehyde dehydrogenase family 7 member A1: Aldh7A1.
4-Trimethylammoniobutanoate => Carnitine. 4-Trimethylammoniobutanoate + 2-Oxoglutarate + Oxygen <=> Carnitine + Succinate + CO2 (R02397, EC 1.14.11.1). Catalysed by gamma-butyrobetaine dioxygenase: 110852279.

This pathway is Lysine degradation - Folsomia candida.
KEGG pathway fcd00310
Class: Metabolism > Amino acid metabolism

Modules complete in this genome:
Lysine degradation, lysine => saccharopine => acetoacetyl-CoA (M00032)
